EMBL GEMs Chitinophaga jiangningensis DSM 27406: Aromatic Compounds Degradation, B Ketoadipate pathway
Organism: Chitinophaga jiangningensis DSM 27406
5 reactions and 1 gene.
The model file names no subsystems; reactions are grouped by the subsystem or pathway that their identifiers have in BiGG, VMH, KEGG or MetaCyc, so a group may be only a fragment of its pathway.

reaction | equation | compartment | EC | gene rule | PMID
PCADYOX: Protocatechuate 3 4 dioxygenase | O2 + 3,4-Dihydroxybenzoate → 2 H+ + Cis,cis-Butadiene-1,2,4-tricarboxylate | cytosol | 1.13.11.3 | - | -
MUCCY_kt: MUCCY kt | H+ + Cis,cis-Butadiene-1,2,4-tricarboxylate → 4-Carboxymuconolactone | cytosol | 5.5.1.2 | - | -
4CMLCL_kt: 4CMLCL kt | H+ + 4-Carboxymuconolactone → CO2 + 5-Oxo-4,5-dihydrofuran-2-acetate | cytosol | 4.1.1.44 | - | -
OXOAEL: 3-oxoadipate enol-lactone hydrolase | H2O + 5-Oxo-4,5-dihydrofuran-2-acetate → H+ + 3-Oxoadipate | cytosol | 3.1.1.24 | WP_073080439.1 | -
3OADPCOAT: 3-oxoadipate CoA-transferase | Succinyl-CoA + 3-Oxoadipate → 3-Oxoadipyl-CoA + Succinate | cytosol | 2.8.3.6 | - | -